Thiosulfate disproportionation III (rhodanese)

Organism: Manihot esculenta
Source: Plant Reactome R-MES-1119581; GO: sulfur compound metabolic process (GO:0006790)

Inferred computationally, by protein orthology, from the curated rice pathway; names of forms and residue numbers follow that pathway's proteins.

Part of: Inorganic nutrients metabolism

Steps:

Reaction 1: thiosulfate+hydrogen cyanide->sulfite+thiocyanate
HCN + thiosulfate -> H2SO3 + thiocyanate
Location: cytosol
Catalyst: Homologues of thiosulfate sulfurtransferase, thiosulfate-cyanide sulfurtransferase activity (EC 2.8.1.1)
Where:
  HCN = hydrogen cyanide
  H2SO3 = sulfurous acid
  Homologues of thiosulfate sulfurtransferase = any of LOC110617681, LOC110599601

Participating genes (2): LOC110599601, LOC110617681